Organism: Cyanidioschyzon merolae
Source: MapMan bin assignment (Mercator4 X4, Ensembl Plants 39)

Genes assigned to this bin (2):
- CYME_CMC083C (glutamate--tRNA ligase, cytoplasmic)
- CYME_CMS192C (glutamate--tRNA ligase, chloroplast or mitochondrial)

MapMan bin: Protein biosynthesis > aminoacyl-tRNA synthetase activities > glutamate-tRNA ligase
Identifier: 17.2.7
Parent bin: Protein biosynthesis > aminoacyl-tRNA synthetase activities
